Homologous recombination - Leptolinea sp. HRD-7
KEGG pathway lek03440
Organism: Leptolinea sp. HRD-7 (Prokaryotes > Bacteria > Chloroflexota > Leptolinea)
The steps and any description are KEGG's general ones. This genome's genes are matched to them by orthology.
Class: Genetic Information Processing > Replication and repair

Homologous recombination (HR) is essential for the accurate repair of DNA double-strand breaks (DSBs), potentially lethal lesions. HR takes place in the late S-G2 phase of the cell cycle and involves the generation of a single-stranded region of DNA, followed by strand invasion, formation of a Holliday junction, DNA synthesis using the intact strand as a template, branch migration and resolution. It is investigated that RecA/Rad51 family proteins play a central role. The breast cancer susceptibility protein Brca2 and the RecQ helicase BLM (Bloom syndrome mutated) are tumor suppressors that maintain genome integrity, at least in part, through HR.

## Genes
* hrd7_31170: single-stranded-DNA-specific exonuclease RecJ [K07462; EC 3.1.-.-]
* hrd7_29420: hypothetical protein [K03111]
* recR (hrd7_15990): recombination protein RecR [K06187]
* recA (hrd7_31240): protein RecA [K03553]
* polA (hrd7_18310): DNA polymerase I [K02335; EC 2.7.7.7]
* ruvA (hrd7_22170): Holliday junction ATP-dependent DNA helicase RuvA [K03550]
* ruvB (hrd7_01370): Holliday junction ATP-dependent DNA helicase RuvB [K03551; EC 5.6.2.4]
* ruvC (hrd7_22150): crossover junction endodeoxyribonuclease RuvC [K01159; EC 3.1.21.10]
* recG (hrd7_32150): ATP-dependent DNA helicase RecG [K03655; EC 5.6.2.4]
* hrd7_15910: DNA-directed DNA polymerase [K02337; EC 2.7.7.7]
* hrd7_09330: DNA polymerase III subunit beta [K02338; EC 2.7.7.7]
* hrd7_24050: DNA polymerase III subunit epsilon [K02342; EC 2.7.7.7]
* hrd7_11570: hypothetical protein [K04066; EC 5.6.2.4]
